Synthesis of bile acids and bile salts via 7alpha-hydroxycholesterol

Organism: Dictyostelium discoideum
Source: Reactome R-DDI-193368; GO: bile acid biosynthetic process (GO:0006699)

Inferred computationally, by protein orthology, from the curated human pathway; names of forms and residue numbers follow that pathway's proteins.

Evidence (PubMed): 12543708

Part of: Synthesis of bile acids and bile salts

Steps, following the curated links (steps without a link are placed after those that make their inputs):

(1) 25(S) THCA-CoA + O2 => THCA-CoA + H2O2
Equation: 25(S) THCA-CoA + O2 -> H2O2 + THCA-CoA
Takes place in: peroxisomal matrix
Catalyst: ACOX2:FAD, acyl-CoA oxidase activity (EC 1.3.3.6)
Where:
  25(S) THCA-CoA = (25S)-3alpha,7alpha,12alpha-trihydroxy-5beta-cholestanoyl-CoA
  THCA-CoA = 3alpha,7alpha,12alpha-trihydroxy-5beta-cholest-24-en-26-oyl-CoA
  ACOX2:FAD = complex of FAD(3-), ACOX2 (acox1)
Evidence (PubMed): 8387517, 8943006
Leads to: step 2

(2) 3alpha,7alpha,12alpha-trihydroxy-5beta-cholest-24-enoyl-CoA + H2O => (24R, 25R) 3alpha,7alpha,12alpha,24-tetrahydroxy-5beta-cholestanoyl-CoA
Equation: H2O + THCA-CoA -> (24R, 25R) 3alpha,7alpha,12alpha,24-tetrahydroxy-5beta-cholestanoyl-CoA
Takes place in: peroxisomal matrix
Catalyst: HSD17B4 dimer, 3alpha,7alpha,12alpha-trihydroxy-5beta-cholest-24-enoyl-CoA hydratase activity (EC 4.2.1.107)
Where:
  (24R, 25R) 3alpha,7alpha,12alpha,24-tetrahydroxy-5beta-cholestanoyl-CoA = (24R,25R)-3alpha,7alpha,12alpha,24-tetrahydroxy-5beta-cholestan-26-oyl-CoA
  HSD17B4 dimer = complex of 2 HSD17B4(1-736) (mfeB)
Evidence (PubMed): 8902629, 16766224
Leads to: step 3

(3) (24R, 25R) 3alpha,7alpha,12alpha,24-tetrahydroxy-5beta-cholestanoyl-CoA is oxidized to 3alpha,7alpha,12alpha-trihydroxy-5beta-cholest-24-one-CoA
Equation: (24R, 25R) 3alpha,7alpha,12alpha,24-tetrahydroxy-5beta-cholestanoyl-CoA + NAD -> NADH + H+ + 3alpha,7alpha,12alpha-trihydroxy-5beta-cholest-24-one-CoA
Takes place in: peroxisomal matrix
Catalyst: HSD17B4 dimer, (3S)-3-hydroxyacyl-CoA dehydrogenase (NAD+) activity (EC 1.1.1.35)
Where:
  3alpha,7alpha,12alpha-trihydroxy-5beta-cholest-24-one-CoA = 3alpha,7alpha,12alpha-trihydroxy-24-oxo-5beta-cholestan-26-oyl-CoA
Evidence (PubMed): 8902629, 16766224

(4) 25(S) DHCA-CoA + O2 => 25(S) 3alpha,7alpha-dihydroxy-5beta-cholest-24-enoyl-CoA + H2O2
Equation: 25(S) DHCA-CoA + O2 -> H2O2 + 3alpha,7alpha-dihydroxy-5beta-cholest-24-enoyl-CoA
Takes place in: peroxisomal matrix
Catalyst: ACOX2:FAD, acyl-CoA oxidase activity (EC 1.3.3.6)
Where:
  25(S) DHCA-CoA = 3alpha,7alpha-dihydroxy-5beta-cholestan-26-oyl-CoA
Evidence (PubMed): 8387517, 8943006
Leads to: step 5

(5) 25(S) 3alpha,7alpha-dihydroxy-5beta-cholest-24-enoyl-CoA + H2O => (24R, 25R) 3alpha,7alpha,24-trihydroxy-5beta-cholestanoyl-CoA
Equation: H2O + 3alpha,7alpha-dihydroxy-5beta-cholest-24-enoyl-CoA -> 3,7,24THCA-CoA
Takes place in: peroxisomal matrix
Catalyst: HSD17B4 dimer, 3alpha,7alpha,12alpha-trihydroxy-5beta-cholest-24-enoyl-CoA hydratase activity (EC 4.2.1.107)
Where:
  3,7,24THCA-CoA = 3alpha,7alpha,24-trihydroxy-5beta-cholestan-26-oyl-CoA
Evidence (PubMed): 8902629, 16766224
Leads to: step 6

(6) (24R, 25R) 3alpha,7alpha,24-trihydroxy-5beta-cholestanoyl-CoA is oxidized to 3alpha,7alpha-dihydroxy-5beta-cholest-24-one-CoA
Equation: 3,7,24THCA-CoA + NAD -> NADH + H+ + 3alpha,7alpha-dihydroxy-5beta-cholest-24-one-CoA
Takes place in: peroxisomal matrix
Catalyst: HSD17B4 dimer, (3S)-3-hydroxyacyl-CoA dehydrogenase (NAD+) activity (EC 1.1.1.35)
Where:
  3alpha,7alpha-dihydroxy-5beta-cholest-24-one-CoA = 3alpha,7alpha-dihydroxy-24-oxo-5beta-cholestan-26-oyl-CoA
Evidence (PubMed): 8902629, 16766224

(7) 4-cholesten-7alpha, 12alpha-diol-3-one is reduced to 5beta-cholesten-7alpha, 12alpha-diol-3-one
Equation: 4CHOL7a,12aDONE [endoplasmic reticulum membrane] + NADPH [cytosol] + H+ [cytosol] -> 5beta-cholesten-7alpha, 12alpha-diol-3-one [cytosol] + NADP+ [cytosol]
Catalyst: Homologues of AKR1D1 [cytosol], alcohol dehydrogenase (NADP+) activity (EC 1.1.1.2)
Where:
  4CHOL7a,12aDONE = 7alpha,12alpha-dihydroxycholest-4-en-3-one
  5beta-cholesten-7alpha, 12alpha-diol-3-one = 7alpha,12alpha-dihydroxy-5beta-cholestan-3-one
  Homologues of AKR1D1 = any of AKR1D1 (alrB), AKR1D1 (DDB_G0268562), AKR1D1 (alrC), AKR1D1 (alrA)
Evidence (PubMed): 12543708, 7508385
Leads to: step 8

(8) 5Beta-cholesten-7alpha, 12alpha-diol-3-one is reduced to 5beta-cholestan-3alpha, 7alpha, 12alpha-triol
Equation: 5beta-cholesten-7alpha, 12alpha-diol-3-one + NADPH + H+ -> 5beta-cholestan-3alpha,7alpha,12alpha-triol + NADP+
Takes place in: cytosol
Catalyst: Homologues of AKR1C4, alcohol dehydrogenase (NADP+) activity (EC 1.1.1.2)
Where:
  5beta-cholestan-3alpha,7alpha,12alpha-triol = 5beta-cholestane-3alpha,7alpha,12alpha-triol
  Homologues of AKR1C4 = any of AKR1C4 (alrB), AKR1C4 (DDB_G0268562), AKR1C4 (alrC), AKR1C4 (alrA)
Evidence (PubMed): 12543708, 11158055

(9) 4-cholesten-7alpha-ol-3-one is reduced to 5beta-cholestan-7alpha-ol-3-one
Equation: 4CHOL7aOLONE [endoplasmic reticulum membrane] + NADPH [cytosol] + H+ [cytosol] -> 5beta-cholestan-7alpha-ol-3-one [cytosol] + NADP+ [cytosol]
Catalyst: Homologues of AKR1D1 [cytosol], alcohol dehydrogenase (NADP+) activity (EC 1.1.1.2)
Where:
  4CHOL7aOLONE = 7alpha-hydroxycholest-4-en-3-one
  5beta-cholestan-7alpha-ol-3-one = 7alpha-hydroxy-5beta-cholestan-3-one
Evidence (PubMed): 12543708, 7508385
Leads to: step 10

(10) 5beta-cholestan-7alpha-ol-3-one is reduced to 5beta-cholestan-3alpha, 7alpha-diol
Equation: NADPH + 5beta-cholestan-7alpha-ol-3-one + H+ -> 5beta-cholestan-3alpha,7alpha-diol + NADP+
Takes place in: cytosol
Catalyst: Homologues of AKR1C4, alcohol dehydrogenase (NADP+) activity (EC 1.1.1.2)
Where:
  5beta-cholestan-3alpha,7alpha-diol = 5beta-cholestane-3alpha,7alpha-diol
Evidence (PubMed): 12543708, 11158055

(11) ABCB11 transports bile salts from cytosol to extracellular region
Equation: bile salts [cytosol] + H2O [cytosol] + ATP [cytosol] -> bile salts [extracellular region] + Pi [cytosol] + ADP [cytosol]
Catalyst: Homologues of ABCB11 [plasma membrane], ABC-type bile acid transporter activity
Where:
  bile salts = any of GCCA, GCDCA, TCCA, TCDCA
  GCCA = glycocholate
  GCDCA = glycochenodeoxycholate
  TCCA = taurocholate
  TCDCA = taurochenodeoxycholic acid
  Homologues of ABCB11 = any of ABCB11 (tagB), ABCB11 (tagC), ABCB11 (abcB2), ABCB11 (abcH4), ABCB11 (abcB6), ABCB11 (abcB7), ABCB11 (tagD), ABCB11 (abcB3), ABCB11 (tagA)
Evidence (PubMed): 16039748, 14699511, 12404240, 12404239

Members (15): DDB_G0268562, abcB2, abcB3, abcB6, abcB7, abcH4, acox1, alrA, alrB, alrC, mfeB, tagA, tagB, tagC, tagD